AGORA 1.03 Staphylococcus caprae C87: beta-Alanine metabolism
Organism: Staphylococcus caprae C87
4 reactions and 4 genes.

- 4-Aminobutanal + H2O + NAD+ -> 4-Aminobutanoate + 2 H+ + NADH in the cytosol. Aminobutyraldehyde Dehydrogenase (EC 1.2.1.-, 1.2.1.19, 1.2.1.3), encoded by (g.1456.peg.394 or g.1456.peg.21) or g.1456.peg.2162.
- 4-Aminobutanal + H2O + NADP+ <-> 4-Aminobutanoate + 2 H+ + NADPH in the cytosol. 4-Aminobutyraldehyde:nad[c]+ oxidoreductase, encoded by g.1456.peg.21 or g.1456.peg.394.
- L-aspartate(1-) + H+ -> beta-alanine + CO2 in the cytosol. Aspartate 1-Decarboxylase (EC 4.1.1.11, 4.1.1.15), encoded by 435838.3.peg.2148.
- beta-Aminopropion aldehyde + H2O + NAD+ -> beta-alanine + 2 H+ + NADH in the cytosol. Beta-Aminopropion Aldehyde:NAD+ Oxidoreductase, encoded by g.1456.peg.394 or g.1456.peg.21.